Protein homeostasis > autophagy > nucleation complexes > auxiliary ATG6-stability component TRAF1
Beta vulgaris subsp. vulgaris, MapMan bin assignment (MapMan store resource 534)

Identifier: 19.3.2.3
Parent bin: Protein homeostasis > autophagy > nucleation complexes

Genes assigned to this bin (2):
- bv3_056690_ccqm
- bv3_056680_eiwp
